Organism: Herbidospora solisilvae. Proteins placed by automatic annotation (unreviewed entries).

Sub-pathway: protein N(6)-(lipoyl)lysine from octanoyl-[acyl-carrier-protein]
Step 1 of 2: lipoyl(octanoyl) transferase (EC 2.3.1.181). Genes: lipB (GT755_26515, A0A7C9J5G6), lipB (GT755_14265, A0A7C9N0C9)
  octanoyl-[ACP] + L-lysyl-[protein] = N(6)-octanoyl-L-lysyl-[protein] + holo-[ACP] + H(+) [RHEA:17665]
Step 2 of 2: lipoyl synthase (EC 2.8.1.8). Genes: lipA (GT755_14305, A0A7C9NH37)
  [[Fe-S] cluster scaffold protein carrying a second [4Fe-4S](2+) cluster] + N(6)-octanoyl-L-lysyl-[protein] + 2 oxidized [2Fe-2S]-[ferredoxin] + 2 S-adenosyl-L-methionine + 4 H(+) = [[Fe-S] cluster scaffold protein] + N(6)-[(R)-dihydrolipoyl]-L-lysyl-[protein] + 4 Fe(3+) + 2 hydrogen sulfide + 2 5'-deoxyadenosine + 2 L-methionine + 2 reduced [2Fe-2S]-[ferredoxin] [RHEA:16585]

Pathway: protein lipoylation via endogenous pathway (protein modification) in Herbidospora solisilvae.
